Organism: Helicobacter mehlei. Proteins placed by automatic annotation (unreviewed entries).

Member: molybdopterin synthase (EC 2.8.1.12). Genes: FNE76_05445 (A0A553UQV7)
  2 [molybdopterin-synthase sulfur-carrier protein]-C-terminal-Gly-aminoethanethioate + cyclic pyranopterin phosphate + H2O = molybdopterin + 2 [molybdopterin-synthase sulfur-carrier protein]-C-terminal Gly-Gly + 2 H(+) [RHEA:26333]
Member: molybdopterin adenylyltransferase (EC 2.7.7.75). Genes: FNE76_05450 (A0A553UR23)
  molybdopterin + ATP + H(+) = adenylyl-molybdopterin + diphosphate [RHEA:31331]
Member: molybdopterin molybdotransferase (EC 2.10.1.1). Genes: FNE76_04960 (A0A553UUA3)
  adenylyl-molybdopterin + molybdate = Mo-molybdopterin + AMP + H(+) [RHEA:35047]
Member: GTP 3',8-cyclase (EC 4.1.99.22). Genes: moaA (FNE76_07340, A0A553UJL1)
  GTP + AH2 + S-adenosyl-L-methionine = (8S)-3',8-cyclo-7,8-dihydroguanosine 5'-triphosphate + 5'-deoxyadenosine + L-methionine + A + H(+) [RHEA:49576]
Member: cyclic pyranopterin monophosphate synthase (EC 4.6.1.17). Genes: moaC (FNE76_05455, A0A553UQV8)
  (8S)-3',8-cyclo-7,8-dihydroguanosine 5'-triphosphate = cyclic pyranopterin phosphate + diphosphate [RHEA:49580]

Pathway: molybdopterin biosynthesis (cofactor biosynthesis) in Helicobacter mehlei.
